A KEGG organism pathway
Organism: Lysinibacillus fusiformis (Prokaryotes > Bacteria > Bacilli > Lysinibacillus)
Derived from the reference map by orthology, which does not show that the pathway is active here.

## Genes
- eno (HR49_04670): enolase [K01689; EC 4.2.1.11]
- HR49_18245: polynucleotide phosphorylase [K00962; EC 2.7.7.8]
- HR49_04730: ribonuclease R [K12573; EC 3.1.13.1]
- HR49_02625: DEAD/DEAH box helicase [K05592; EC 5.6.2.7]
- HR49_16735: ATP-dependent DNA helicase [K03654; EC 5.6.2.4]
- HR49_12510: ATP-dependent DNA helicase RecQ [K03654; EC 5.6.2.4]
- HR49_21095: transcription termination factor Rho [K03628]
- HR49_18085: ribonuclease [K18682; EC 3.1.-.-]
- HR49_03625: ribonuclease J [K12574; EC 3.1.-.-]
- HR49_19440: ribonuclease J [K12574; EC 3.1.-.-]
- HR49_18170: Zn-dependent hydrolase [K12574; EC 3.1.-.-]
- HR49_06385: 6-phosphofructokinase [K00850; EC 2.7.1.11]
- dnaK (HR49_07860): molecular chaperone DnaK [K04043]
- groEL (HR49_02910): molecular chaperone GroEL [K04077; EC 5.6.1.7]
- HR49_17930: RNA chaperone Hfq [K03666]
- HR49_19670: polyphosphate kinase [K00937; EC 2.7.4.1]

Name of this pathway: RNA degradation - Lysinibacillus fusiformis
KEGG pathway lfu03018
Class: Genetic Information Processing > Folding, sorting and degradation

The correct processing, quality control and turnover of cellular RNA molecules are critical to many aspects in the expression of genetic information. In eukaryotes, two major pathways of mRNA decay exist and both pathways are initiated by poly(A) shortening of the mRNA. In the 5' to 3' pathway, this is followed by decapping which then permits the 5' to 3' exonucleolytic degradation of transcripts. In the 3' to 5' pathway, the exosome, a large multisubunit complex, plays a key role. The exosome exists in archaeal cells, too. In bacteria, endoribonuclease E, a key enzyme involved in RNA decay and processing, organizes a protein complex called degradosome. RNase E or R interacts with the phosphate-dependent exoribonuclease polynucleotide phosphorylase, DEAD-box helicases, and additional factors in the RNA-degrading complex.
